AGORA2 Hafnia alvei HUMV 5920: Pentose phosphate pathway
Organism: Hafnia alvei HUMV 5920
25 reactions and 33 genes.
Reactions are grouped by the subsystem they have in other AGORA2 strains.

1. gluconate 2-dehydrogenase (acceptor), EC 1.1.99.3
   Flavin adenine dinucleotide oxidized + D-gluconate => 2-Dehydro-D-gluconate + Flavin adenine dinucleotide reduced  (cytoplasm)
   Genes: Hafnia_alvei_HUMV_5920__.RAST.CDS.3100 or Hafnia_alvei_HUMV_5920__.RAST.CDS.35 or Hafnia_alvei_HUMV_5920__.RAST.CDS.3101 or Hafnia_alvei_HUMV_5920__.RAST.CDS.36 or Hafnia_alvei_HUMV_5920__.RAST.CDS.3099 or Hafnia_alvei_HUMV_5920__.RAST.CDS.34
   MetaNetX MNXR82947

2. Deoxyribokinase, EC 2.7.1.15
   ATP + 2-deoxy-D-ribose => 2-deoxy-D-ribose 5-phosphate(2-) + ADP + proton  (cytoplasm)
   Genes: Hafnia_alvei_HUMV_5920__.RAST.CDS.1397
   Rhea 30874; KEGG R02750; MetaNetX MNXR97781

3. 2-Deoxy-D-ribose-5-phosphate acetaldehyde-lyase, EC 4.1.2.4
   2-deoxy-D-ribose 5-phosphate(2-) <=> Acetaldehyde + Glyceraldehyde 3-phosphate  (cytoplasm)
   Genes: Hafnia_alvei_HUMV_5920__.RAST.CDS.743
   MetaNetX MNXR50871

4. 2-dehydro-3-deoxy-D-gluconate-6-phosphate, EC 4.1.2.14
   2-Dehydro-3-deoxy-D-gluconate 6-phosphate <=> Glyceraldehyde 3-phosphate + Pyruvate  (cytoplasm)
   Genes: (Hafnia_alvei_HUMV_5920__.RAST.CDS.3780 or Hafnia_alvei_HUMV_5920__.RAST.CDS.61) and Hafnia_alvei_HUMV_5920__.RAST.CDS.3780
   MetaNetX MNXR55318

5. Transaldolase, EC 2.2.1.2
   Glyceraldehyde 3-phosphate + Sedoheptulose 7-phosphate <=> D-Erythrose 4-phosphate + D-Fructose 6-phosphate  (cytoplasm)
   Genes: Hafnia_alvei_HUMV_5920__.RAST.CDS.3077 or Hafnia_alvei_HUMV_5920__.RAST.CDS.2086 or Hafnia_alvei_HUMV_5920__.RAST.CDS.1135
   KEGG R01827; MetaNetX MNXR104715

6. Sedoheptulose 1,7-bisphosphate D-glyceraldehyde-3-phosphate-lyase, EC 4.1.2.13
   Sedoheptulose 1,7-bisphosphate <=> Dihydroxyacetone phosphate + D-Erythrose 4-phosphate  (cytoplasm)
   Genes: Hafnia_alvei_HUMV_5920__.RAST.CDS.717 or Hafnia_alvei_HUMV_5920__.RAST.CDS.2529
   MetaNetX MNXR2186

7. Transketolase, EC 2.2.1.1
   D-Erythrose 4-phosphate + D-xylulose 5-phosphate(2-) <=> D-Fructose 6-phosphate + Glyceraldehyde 3-phosphate  (cytoplasm)
   Genes: Hafnia_alvei_HUMV_5920__.RAST.CDS.721 or Hafnia_alvei_HUMV_5920__.RAST.CDS.2768 or Hafnia_alvei_HUMV_5920__.RAST.CDS.2767
   KEGG R01830; MetaNetX MNXR104869

8. Transketolase, EC 2.2.1.1
   alpha-D-Ribose 5-phosphate + D-xylulose 5-phosphate(2-) <=> Glyceraldehyde 3-phosphate + Sedoheptulose 7-phosphate  (cytoplasm)
   Genes: Hafnia_alvei_HUMV_5920__.RAST.CDS.721 or Hafnia_alvei_HUMV_5920__.RAST.CDS.2768 or Hafnia_alvei_HUMV_5920__.RAST.CDS.2767
   MetaNetX MNXR104868

9. ATPSedoheptulose 7-phosphate 1-phosphotransferase, EC 2.7.1.11
   ATP + Sedoheptulose 7-phosphate => ADP + proton + Sedoheptulose 1,7-bisphosphate  (cytoplasm)
   Genes: Hafnia_alvei_HUMV_5920__.RAST.CDS.1266
   MetaNetX MNXR4174

10. 2-Deoxy-D-Ribose 1-Phosphate 1, 5-Phosphomutase Ec:5.4.2.7
   2-Deoxy-D-ribose 1-phosphate <=> 2-deoxy-D-ribose 5-phosphate(2-)  (cytoplasm)
   Genes: Hafnia_alvei_HUMV_5920__.RAST.CDS.740
   MetaNetX MNXR4396

11. beta-D-Glucose-6-phosphateNADP+ 1-oxoreductase, EC 1.1.1.49
   beta-D-glucose 6-phosphate + Nicotinamide adenine dinucleotide phosphate <=> 6-phospho-D-glucono-1,5-lactone + proton + Nicotinamide adenine dinucleotide phosphate - reduced  (cytoplasm)
   Genes: Hafnia_alvei_HUMV_5920__.RAST.CDS.3784
   MetaNetX MNXR2456

12. 6-Phosphogluconolactonase, EC 3.1.1.31
   6-phospho-D-glucono-1,5-lactone + Water => 6-Phospho-D-gluconate + proton  (cytoplasm)
   Genes: Hafnia_alvei_HUMV_5920__.RAST.CDS.3783
   Rhea 12559; KEGG R02035; MetaNetX MNXR102539

13. 6-phosphogluconate dehydratase, EC 4.2.1.12
   6-Phospho-D-gluconate => 2-Dehydro-3-deoxy-D-gluconate 6-phosphate + Water  (cytoplasm)
   Genes: Hafnia_alvei_HUMV_5920__.RAST.CDS.3782
   MetaNetX MNXR1874

14. Phosphogluconate Dehydrogenase, EC 1.1.1.351, 1.1.1.44
   6-Phospho-D-gluconate + Nicotinamide adenine dinucleotide phosphate => Carbon dioxide + Nicotinamide adenine dinucleotide phosphate - reduced + D-ribulose 5-phosphate(2-)  (cytoplasm)
   Genes: Hafnia_alvei_HUMV_5920__.RAST.CDS.2923
   Rhea 10119; KEGG R01528; MetaNetX MNXR100389

15. Ribulose 5-Phosphate 3-Epimerase, EC 5.1.3.1
   D-ribulose 5-phosphate(2-) <=> D-xylulose 5-phosphate(2-)  (cytoplasm)
   Genes: Hafnia_alvei_HUMV_5920__.RAST.CDS.1679 or Hafnia_alvei_HUMV_5920__.RAST.CDS.2667
   KEGG R01529; MetaNetX MNXR104083

16. Ribose-5-Phosphate Isomerase, EC 5.3.1.6
   alpha-D-Ribose 5-phosphate <=> D-ribulose 5-phosphate(2-)  (cytoplasm)
   Genes: Hafnia_alvei_HUMV_5920__.RAST.CDS.712 or Hafnia_alvei_HUMV_5920__.RAST.CDS.2666
   MetaNetX MNXR104084

17. phosphogluconate dehydrogenase, NAD-dependent
   6-Phospho-D-gluconate + Nicotinamide adenine dinucleotide => Carbon dioxide + Nicotinamide adenine dinucleotide - reduced + D-ribulose 5-phosphate(2-)  (cytoplasm)
   Genes: Hafnia_alvei_HUMV_5920__.RAST.CDS.2923
   MetaNetX MNXR22552

18. glucose 6-phosphate dehydrogenase
   D-Glucose 6-phosphate + Nicotinamide adenine dinucleotide phosphate => 6-phospho-D-glucono-1,5-lactone + proton + Nicotinamide adenine dinucleotide phosphate - reduced  (cytoplasm)
   Genes: Hafnia_alvei_HUMV_5920__.RAST.CDS.3784

19. gluconokinase, EC 2.7.1.12
   ATP + D-gluconate => 6-Phospho-D-gluconate + ADP + proton  (cytoplasm)
   Genes: Hafnia_alvei_HUMV_5920__.RAST.CDS.3050 or Hafnia_alvei_HUMV_5920__.RAST.CDS.1165
   Rhea 19436; KEGG R01737; MetaNetX MNXR100390

20. Phosphopentomutase, EC 5.4.2.-, 5.4.2.2, 5.4.2.7
   alpha-D-Ribose 1-phosphate <=> alpha-D-Ribose 5-phosphate  (cytoplasm)
   Genes: Hafnia_alvei_HUMV_5920__.RAST.CDS.740
   MetaNetX MNXR103115

21. Phosphoribosylpyrophosphate Synthetase, EC 2.7.6.1
   ATP + alpha-D-Ribose 5-phosphate <=> AMP + proton + 5-Phospho-alpha-D-ribose 1-diphosphate  (cytoplasm)
   Genes: Hafnia_alvei_HUMV_5920__.RAST.CDS.3840
   MetaNetX MNXR103215

22. Ribokinase, EC 2.7.1.15
   ATP + D-ribose => ADP + proton + alpha-D-Ribose 5-phosphate  (cytoplasm)
   Genes: Hafnia_alvei_HUMV_5920__.RAST.CDS.1397
   MetaNetX MNXR103431

23. D-Ribulokinase, EC 2.7.1.47
   ATP + D-ribulose => ADP + proton + D-ribulose 5-phosphate(2-)  (cytoplasm)
   Genes: Hafnia_alvei_HUMV_5920__.RAST.CDS.3467

24. L-ribulokinase (L-ribulose), EC 2.7.1.16
   ATP + L-Ribulose => ADP + proton + L-Ribulose 5-phosphate  (cytoplasm)
   Genes: Hafnia_alvei_HUMV_5920__.RAST.CDS.3467
   MetaNetX MNXR5448

25. Xylulokinase, EC 2.7.1.17
   ATP + D-xylulose => ADP + proton + D-xylulose 5-phosphate(2-)  (cytoplasm)
   Genes: Hafnia_alvei_HUMV_5920__.RAST.CDS.1437
   KEGG R01639; MetaNetX MNXR105255